Organism: Aegilops tauschii
Source: MapMan bin assignment (PLAZA 5.0)

Genes assigned to this bin (1):
- AET7Gv20424100

MapMan bin: Protein translocation > endoplasmic reticulum > GET post-translational insertion system > component GET1
Identifier: 23.3.2.2
Parent bin: Protein translocation > endoplasmic reticulum > GET post-translational insertion system
